Pathway: Protein processing in endoplasmic reticulum - Pseudomonas mediterranea
KEGG pathway pmed04141
Organism: Pseudomonas mediterranea (Prokaryotes > Bacteria > other Gammaproteobacteria > Pseudomonas)
Genes are placed on KEGG's reference pathway by orthology. The organism may not use every step.
Class: Genetic Information Processing > Folding, sorting and degradation

## Genes
  htpG (E3Z27_20075): molecular chaperone HtpG [K04079]
  E3Z27_11670: Hsp20 family protein [K13993]
